TCA cycle, glyoxylate bypass in Ferrovibrio terrae K5

Genome GCF_007197755.1 (Alphaproteobacteria); 1 of 2 orthologous groups present.

- AceB, Malate synthase (COG2225; EC 2.3.3.9): FNB15_RS07615 (WP_144068128.1, 712 aa)
Not found in this genome: AceA (COG2224)
